One subsystem of Path2Models BMID000000140817, a genome-scale metabolic model of Pseudomonas brassicacearum (strain NFM421): 3 reactions and 4 genes.
The model assigns no subsystems; reactions are grouped by the KEGG pathway of their KEGG reaction, so a group may be only a fragment of its pathway. Arrows are two-way because the pipeline did not curate directions.

1. Urea amidohydrolase, EC 3.5.1.5
   2 H(+) + urea + H2O <=> CO(2) + 2 NH4(+)  (intracellular)
   Genes: PSEBR_a594 or PSEBR_a595 or PSEBR_a598
   KEGG R00131

2. 4-(ethylamino)-2-hydroxy-6-(isopropylamino)-1,3,5-triazine ethylaminohydrolase, EC 3.5.99.3
   H2O + 4-amino-6-chloro-1,3,5-triazin-2-ol <=> 2 H(+) + ammelide + Cl(-)  (intracellular)
   Genes: PSEBR_a670
   KEGG R06966

3. 4-(Ethylamino)-2-hydroxy-6-(isopropylamino)-1,3,5-triazine ethylaminohydrolase, EC 3.5.99.3
   H(+) + 4-ethylamino-6-isopropylamino-1,3,5-triazin-2-ol + H2O <=> N-isopropylammelide + ethylamine  (intracellular)
   Genes: PSEBR_a670
   KEGG R05559

Genes: PSEBR_a594, PSEBR_a595, PSEBR_a598, PSEBR_a670

Subsystem: Atrazine degradation